Organism: Adhaeribacter swui. Proteins placed by automatic annotation (unreviewed entries).

Other members. Genes: lspA (HUW51_07965, A0A7G7G683)

Pathway: lipoprotein biosynthesis (signal peptide cleavage) (protein modification) in Adhaeribacter swui.
